Cadherin signaling - Epinephelus lanceolatus (giant grouper)
KEGG pathway ely04519
Organism: Epinephelus lanceolatus (giant grouper) (Eukaryotes > Animals > Fishes > other Teleostei)
Projected from a reference pathway through KEGG orthologs, so not all of it need apply to this organism.

Interactions and regulation (reference wiring, genes placed by orthology)
* Key: -> activation, -| inhibition, => induced expression, =| repressed expression, --- binding, -+- dissociation, ..> indirect effect, -/- lost interaction, ... state change.
* the complex of wasf1 + brk1 + nckap1/nckap1l + cyfip1/cyfip2 -> arpc5b group (arpc5b, arpc4, arpc3, arpc1b, arpc1a, actr2a, arpc2, 117272488 [ARPC5], 117256427 [ARPC4], 117268369 [ARPC1A_B], 117250186 [ACTR3], 117251562 [ACTR3], 117264309 [ACTR3], zgc:101810, 117248156 [ACTR2])
* arpc5b group -> actb1/actb2
* wnt16 group (wnt16, wnt4, wnt4b, wnt1, wnt2ba, wnt2, wnt3, wnt3a, wnt5b, wnt5a, wnt6b, wnt7ba, wnt7aa, wnt7ab, wnt7bb, wnt8b, wnt10a, wnt10b, wnt11, wnt9b, wnt9a, 117257802 [WNT2], 117261400 [WNT8], 117261450 [WNT8]) -> the complex of lrp6/lrp5 + fzd10 group (fzd10, fzd9b, fzd2, fzd5, fzd8a, fzd3a, fzd1, fzd4, fzd6, 117271475 [FZD5_8], 117256439 [FZD3], 117249964 [FZD1_7], 117251447 [FZD1_7], 117266301 [FZD1_7])
* the complex of lrp6/lrp5 + fzd10 group -> dvl2 group (dvl2, dvl1a, dvl3b, 117272325 [DVL])
* dvl2 group -| the complex of gsk3ba + axin1 group (axin1, axin2, 117255476 [AXIN1], 117255517 [AXIN2]) + apc2/apc
* cdh2 group (cdh2, cdh4, cdh5, cdh10a, cdh11, cdh13, cdh15, cdh16, cdh17, cdh27, cdh26.1, cdh23, cdh22, 117253819 [CDH2], 117258412 [CDH4], 117265110 [CDH7], 117264879 [CDH18], 117264920 [CDH20], 117258066 [CDH26], 117258067 [CDH26], 117248092 [CDH1], 117248591 [CDH1], si:dkey-30c15.12) -+- ctnnd1 group (ctnnd1, ctnnd2a, ctnnd2b, 117260794 [CTNND1]); ctnnb1/117263601 [CTNNB1]
* ctnnd1 group -> vav1 group (vav1, vav3a, vav2, 117271586 [VAV])
* ctnnd1 group -| rhoca group (rhoca, rhoab, rhoaa, 117257391 [RHOA], 117257918 [RHOA], 117258243 [RHOA])
* vav1 group -> cdc42 group (cdc42, cdc42l, 117258161 [CDC42], 117263484 [CDC42]); rac1b group (rac1b, rac2, rac3b, 117247317 [RAC1])
* rhoca group -> rock1/rock2a/117270871 [ROCK2]
* rock1/rock2a/117270871 [ROCK2] -> ikbkb group (ikbkb, ikbkg, 117247242 [IKBKA], 117247863 [IKBKA]) (indirect effect)
* ikbkb group -> nfkbiab/nfkbiaa (phosphorylation)
* nfkbiab/nfkbiaa -+- the complex of nfkb1 + rela
* ctnnb1/117263601 [CTNNB1] -> ctnnb1/117263601 [CTNNB1] (indirect effect)
* ctnnb1/117263601 [CTNNB1] -+- ctnna2/ctnna1
* ctnnb1/117263601 [CTNNB1] -> the complex of lef1 group (lef1, tcf7, tcf7l2, tcf7l1b, 117245747 [TCF7], 117254049 [TCF7L1], 117269726 [TCF7L1]) + ep300a group (ep300a, crebbpa, crebbpb, ep300b)
* ctnna2/ctnna1 -| ikbkb group
* gsk3ba -| ctnnb1/117263601 [CTNNB1] (phosphorylation)
* the complex of 117261153 [PCDHB] + 117261142 [PCDHGC] -| ptk2bb/117255568 [PTK2B]; ptk2aa/117266168 [PTK2]
* ptk2bb/117255568 [PTK2B] -| rac1b group
* ptk2bb/117255568 [PTK2B] -| gsk3ba (phosphorylation)
* rac1b group -> wasf1
* 117261142 [PCDHGC] -> axin1 group (indirect effect)
* axin1 group -> the complex of gsk3ba + apc2/apc + csnk1a1
* 117261142 [PCDHGC] -| ctnnb1/117263601 [CTNNB1]
* ppp1r1b/117246993 [PPP1R1B] -| ppp1cab group (ppp1cab, ppp1cc, ppp1caa, 117246188 [PPP1C], 117267401 [PPP1C], 117270724 [PPP1C])
* cdh2 group --- ctnnb1/117263601 [CTNNB1]; jupa/jupb; ctnnd1 group
* cdh2 group -> egfra/erbb2/117264749 [EGFR]; fgfr1a/117269626 [FGFR1]; met; flt4/kdr; igf1ra/117253608 [IGF1R]; pdgfra/pdgfrb/117270921 [PDGFRB]
* ctnnd1 group -> arhgap35a/arhgap35b
* arhgap35a/arhgap35b -| rhoca group
* jupa/jupb --- ctnna2/ctnna1
* ctnna2/ctnna1 --- ajuba/wtip/limd1a; actb1/actb2; afdnb group (afdnb, afdna, lima1a, tjp1a, tjp1b, actn4, actn1, 117267165 [FMN1], 117257326 [LIMA1], 117247190 [VCL], 117248434 [VCL], 117267367 [ACTN1_4])
* ctnna2/ctnna1 -> the complex of wwc1 + nf2a/nf2b
* ajuba/wtip/limd1a -> the complex of tead1b group (tead1b, tead3b, tead3a, tead4, tead1a) + yap1/117267389 [YAP1] (indirect effect)
* ajuba/wtip/limd1a -| the complex of lats2/lats1 + mob1a/117269981 [MOB1]
* the complex of lats2/lats1 + mob1a/117269981 [MOB1] -| the complex of tead1b group + yap1/117267389 [YAP1] (phosphorylation)
* afdnb group --- actb1/actb2
* ctnnb1/117263601 [CTNNB1] --- ctnna2/ctnna1
* wwc1 -> the complex of lats2/lats1 + mob1a/117269981 [MOB1]
* nf2a/nf2b -> the complex of sav1 + stk3
* the complex of sav1 + stk3 -> lats2/lats1 (phosphorylation)
* pcdh7b group (pcdh7b, pcdh20, pcdh9, pcdh7a, pcdh11, pcdh20l, pcdh1a, 117261207 [PCDHD1]) -| ppp1cab group; ctnnb1/117263601 [CTNNB1]
* pcdh8.2 group (pcdh8.2, pcdh8.1, pcdh10a, pcdh17, pcdh19, pcdh18b, pcdh12, pcdh10b, pcdh1g32, 117251764 [PCDH12_17_18], 117251778 [PCDH12_17_18], si:ch73-233f7.1, 117271470 [PCDH12_17_18]) -> the complex of gsk3ba + apc2/apc + csnk1a1 (indirect effect)
* pcdh8.2 group -> taok2b group (taok2b, taok3a, taok1a, taok1b, taok2a, taok3b)
* pcdh8.2 group --- cdh2/cdh11/117253819 [CDH2]
* mapk12b group (mapk12b, mapk11, mapk12a, mapk14b, mapk14a, mapk13, zgc:171775) -> the complex of cdh2/117253819 [CDH2] + pcdh8.2 group + taok2b group
* egfra/erbb2/117264749 [EGFR] -> rras2 group (rras2, prrg2, rras, mrasa, kras, 117262369 [HRAS], zgc:55558) (indirect effect)
* rras2 group -> raf1a
* raf1a -> map2k1/map2k2a/map2k2b (phosphorylation)
* map2k1/map2k2a/map2k2b -> mapk1/mapk3 (phosphorylation)
* pcdh8.2 group --- cdh2/117253819 [CDH2]; the complex of wasf1 + brk1 + nckap1/nckap1l + cyfip1/cyfip2
* the complex of wasf1 + brk1 + nckap1/nckap1l + cyfip1/cyfip2 -> arpc5b group
* actb1/actb2 -> cdh2/117253819 [CDH2]; gabrr3a group (gabrr3a, gabrr2a, gabra5, gabra4, gabra6a, gabra2b, gabra2a, gabra1, gabra3, gabra6b, gabrb3, gabrb2a, gabrb1, gabrb2b, gabrd, gabrg3, gabrg2, gabrg1, gabrzb, gabrp, gabrb4, 117264527 [GABRR], 117266694 [GABRR], 117270347 [GABRR], 117270969 [GABRR], 117249785 [GABRA], 117249783 [GABRB], 117250239 [GABRG]) (indirect effect)
* pcdh8.2 group --- gabrr3a group
* erbin -| shoc2
* shoc2 -> rras2 group
* pkp1a -| the complex of ywhaba group (ywhaba, ywhae1, ywhag2, ywhag1, 117258299 [YWHAB_Q_Z], 117264163 [YWHAB_Q_Z], 117266015 [YWHAB_Q_Z], 117267230 [YWHAB_Q_Z], 117267871 [YWHAE]) + yap1/117267389 [YAP1]
* pkp2 -> yap1/117267389 [YAP1] (indirect effect)
* pcdh15b/117248417 [PCDH15] --- cdh23
* cdh23 --- ush1c/ush1ga/117246847 [USH1G]
* ush1c/ush1ga/117246847 [USH1G] --- myo1d group (myo1d, myo1b, myo1ha, myo1f, myo1ea, myo1g, myo1eb, myo1hb, myo1ca, myo7aa, myo7ab, 117252788 [MYO1], 117259231 [MYO1])
* cdh23 --- pcdh15b/117248417 [PCDH15]
* pcdh15b/117248417 [PCDH15] --- the complex of lhfpl3 group (lhfpl3, lhfpl4a, lhfpl5a, lhfpl5b, lhfpl4b, lhfpl2a, 117252069 [LHFPL], 117257828 [LHFPL], 117259390 [LHFPL], 117262836 [LHFPL]) + tmie + tmc1 group (tmc1, tmc2b, tmc5, tmc3, tmc8, tmc6b, tmc4, tmc2a, 117268166 [TMC]) + cib2/117252933 [CIB2]
* wnt16 group -> the complex of lrp6/lrp5 + fzd10 group
* the complex of lrp6/lrp5 + fzd10 group -> ctnnb1/117263601 [CTNNB1] (indirect effect)
* ctnnb1/117263601 [CTNNB1] -> the complex of lef1 group + ep300a group
* the complex of 117254225 [DSG2]/117264026 [DSG2] + dsc2l --- the complex of pkp3a group (pkp3a, pkp1a, pkp2, 117255367 [PKP3]) + dspa + jupa/jupb
* the complex of 117254225 [DSG2]/117264026 [DSG2] + dsc2l -> gja1b; scn3b group (scn3b, scn1bb, scn1ba, scn4bb, scn4ba, si:ch211-225p5.8, 117260146 [SCN2B], 117265098 [SCN5A], 117272115 [SCN5A]) (indirect effect)
* the complex of pkp3a group + dspa + jupa/jupb --- krt1-c5 group (krt1-c5, krt97, krt99, krt15, krt98, krt94, krt18a.1, krt8, desmb, desma, vimr1, vimr2, viml, 117255977 [KRT1], 117256186 [KRT1], 117258239 [KRT1], 117267726 [KRT1], 117268315 [KRT1], 117268347 [KRT1], 117268348 [KRT1], 117268349 [KRT1], 117268350 [KRT1], 117268983 [KRT1], 117269012 [KRT1], si:ch211-243g18.2, 117250856 [KRT2], 117255978 [KRT2], si:dkey-222f2.1, 117257092 [KRT2], 117257194 [KRT2], 117258078 [KRT2], 117258428 [KRT2], 117260018 [KRT2], 117270503 [KRT2])
* jupa/jupb -| ctnnb1/117263601 [CTNNB1]
* fat4/117259597 [FAT4] --- amotl2a/117264066 [AMOTL]; the complex of mpdz/117255555 [MPDZ] + pals1a/pals1b; rereb/rerea
* celsr3 group (celsr3, celsr2, celsr1a, 117262718 [CELSR1]) --- the complex of celsr3 group + 117272519 [VANGL]
* fat2 group (fat2, fat1a, fat3a, fat3b) --- rereb/rerea; nckap1 group (nckap1, nckap1l, cyfip1, cyfip2, brk1, wasf1); evla group (evla, evlb, enah, vaspb, 117264793 [VASP], 117265448 [VASP])
* 117272519 [VANGL] -> prickle2b group (prickle2b, prickle3, prickle1a, 117249560 [PRICKLE], 117258946 [PRICKLE])
* wnt5b/wnt5a/wnt11 -> the complex of celsr3 group + fzd10 group
* the complex of celsr3 group + fzd10 group -> the complex of dvl2 group + ankrd6a/ankrd6b
* the complex of dvl2 group + ankrd6a/ankrd6b -> daam2/daam1a/daam1b
* the complex of dvl2 group + ankrd6a/ankrd6b -> rac1b group (indirect effect)
* daam2/daam1a/daam1b -+- rhoca group
* rhoca group -> mapk8b group (mapk8b, mapk8a, mapk9, mapk10) (indirect effect)
* rac1b group -> mapk8b group (indirect effect)

Genes
* wnt2ba (117256458): wingless-type MMTV integration site family, member 2Ba [K00182]
* 117257802: wingless-type MMTV integration site family, member 2 [K00182]
* wnt2 (117261871): protein Wnt-2 [K00182]
* wnt3 (117246906): proto-oncogene Wnt-3 [K00312]
* wnt3a (117271746): protein Wnt-3a [K00312]
* wnt4 (117256372): protein Wnt-4a [K00408]
* wnt4b (117265591): wingless-type MMTV integration site family, member 4b [K00408]
* wnt5b (117249115): protein Wnt-5b [K00444]
* wnt5a (117258556): protein Wnt-5a [K00444]
* wnt6b (117251051): protein Wnt-6 [K00445]
* wnt7ba (117249288): protein Wnt-7b isoform X1 [K00572]
* wnt7aa (117256353): wingless-type MMTV integration site family, member 7Aa [K00572]
* wnt7ab (117257761): wingless-type MMTV integration site family, member 7 [K00572]
* wnt7bb (117262830): protein Wnt-7b isoform X1 [K00572]
* wnt8b (117248654): protein Wnt-8b [K00714]
* 117261400: wingless-type MMTV integration site family, member 8 [K00714]
* 117261450: wingless-type MMTV integration site family, member 8 [K00714]
* wnt9b (117268019): protein Wnt-9b [K01064]
* wnt9a (117272466): protein Wnt-9a [K01064]
* wnt10a (117249891): protein Wnt-10a [K01357]
* wnt10b (117257692): protein Wnt-10b isoform X1 [K01357]
* wnt11 (117263481): protein Wnt-11 [K01384]
* wnt16 (117249481): protein Wnt-16 [K01558]
* apc2 (117254493): adenomatous polyposis coli protein 2 [K02085]
* apc (117269591): adenomatous polyposis coli protein isoform X1 [K02085]
* 117263601: catenin beta 1 [K02105]
* ctnnb1 (117265767): catenin beta 1 [K02105]
* 117255476: axin-1-like isoform X1 [K02157]
* axin1 (117269001): axin-1 isoform X1 [K02157]
* fzd2 (117267875): frizzled-2 [K02235]
* 117256439: frizzled-3-like isoform X1 [K02329]
* fzd3a (117271012): frizzled-3a [K02329]
* dvl2 (117246090): segment polarity protein dishevelled homolog DVL-2 [K02353]
* dvl1a (117258277): segment polarity protein dishevelled homolog DVL-1 isoform X1 [K02353]
* dvl3b (117260005): segment polarity protein dishevelled [K02353]
* 117272325: segment polarity protein dishevelled [K02353]
* fzd4 (117260025): frizzled-4 [K02354]
* fzd5 (117251762): frizzled-5 [K02375]
* fzd8a (117264338): frizzled-8a [K02375]
* 117271475: frizzled 5/8 [K02375]
* fzd6 (117266229): frizzled-6 [K02376]
* 117249964: frizzled-7-A-like [K02432]
* 117251447: frizzled-7-A-like [K02432]
* fzd1 (117266207): frizzled-1 [K02432]
* 117266301: uncharacterized protein LOC117266301 [K02432]
* nfkb1 (117260994): LOW QUALITY PROTEIN: nuclear factor NF-kappa-B p105 subunit-like [K02580]
* 117245747: transcription factor 7-like [K02620]
* tcf7 (117268549): transcription factor 7 isoform X1 [K02620]
* 117262369: GTPase HRas [K02833]
* fzd10 (117253208): frizzled-10 [K02842]
* fzd9b (117260314): frizzled-9b [K02842]
* lrp6 (117249166): low-density lipoprotein receptor-related protein 6 isoform X1 [K03068]
* lrp5 (117262364): low-density lipoprotein receptor-related protein 5 [K03068]
* gsk3ba (117251073): glycogen synthase kinase-3 beta isoform X1 [K03083; EC 2.7.11.26]
* wnt1 (117257693): protein Wnt-1 [K03209]
* 117264749: melanoma receptor tyrosine-protein kinase-like [K04361; EC 2.7.10.1]
* egfra (117272055): epidermal growth factor receptor [K04361; EC 2.7.10.1]
* fgfr1a (117252130): fibroblast growth factor receptor 1-A isoform X1 [K04362; EC 2.7.10.1]
* 117269626: fibroblast growth factor receptor 1-A-like [K04362; EC 2.7.10.1]
* pdgfra (117253552): platelet-derived growth factor receptor alpha [K04363; EC 2.7.10.1]
* raf1a (117258233): raf-1 proto-oncogene, serine/threonine kinase a isoform X1 [K04366; EC 2.7.11.1]
* map2k1 (117262356): dual specificity mitogen-activated protein kinase kinase 1 [K04368; EC 2.7.12.2]
* map2k2a (117254181): dual specificity mitogen-activated protein kinase kinase 2a [K04369; EC 2.7.12.2]
* map2k2b (117271479): dual specificity mitogen-activated protein kinase kinase 2b isoform X1 [K04369; EC 2.7.12.2]
* mapk1 (117253153): mitogen-activated protein kinase 1 [K04371; EC 2.7.11.24]
* mapk3 (117268290): mitogen-activated protein kinase 3 [K04371; EC 2.7.11.24]
* 117255517: axin 2 [K04385]
* axin2 (117268394): axin 2 [K04385]
* 117247317: ras-related C3 botulinum toxin substrate 1 [K04392]
* rac1b (117268536): ras-related C3 botulinum toxin substrate 1-like [K04392]
* cdc42 (117256198): cell division control protein 42 homolog isoform X1 [K04393]
* 117258161: cell division control protein 42 homolog isoform X1 [K04393]
* 117263484: cell division control protein 42 homolog [K04393]
* cdc42l (117266450): cell division cycle 42, like [K04393]
* stk3 (117263866): serine/threonine-protein kinase 3 [K04412]
* taok2b (117247361): serine/threonine-protein kinase TAO2 isoform X1 [K04429; EC 2.7.11.1]
* taok3a (117252735): serine/threonine-protein kinase TAO3 isoform X1 [K04429; EC 2.7.11.1]
* taok1a (117259692): serine/threonine-protein kinase TAO1 [K04429; EC 2.7.11.1]
* taok1b (117261278): serine/threonine-protein kinase TAO1-like [K04429; EC 2.7.11.1]
* taok2a (117268294): serine/threonine-protein kinase TAO2 isoform X1 [K04429; EC 2.7.11.1]
* taok3b (117270075): serine/threonine-protein kinase TAO3 [K04429; EC 2.7.11.1]
* mapk8b (117246944): LOW QUALITY PROTEIN: mitogen-activated protein kinase 8 [K04440; EC 2.7.11.24]
* mapk8a (117248336): mitogen-activated protein kinase 8 isoform X1 [K04440; EC 2.7.11.24]
* mapk9 (117260760): mitogen-activated protein kinase 9 isoform X1 [K04440; EC 2.7.11.24]
* mapk10 (117269589): mitogen-activated protein kinase 10 isoform X1 [K04440; EC 2.7.11.24]
* mapk12b (117248907): mitogen-activated protein kinase 12b [K04441; EC 2.7.11.24]
* mapk11 (117249233): mitogen-activated protein kinase 11 [K04441; EC 2.7.11.24]
* mapk12a (117253792): mitogen-activated protein kinase 12 [K04441; EC 2.7.11.24]
* mapk14b (117257217): mitogen-activated protein kinase 14B isoform X1 [K04441; EC 2.7.11.24]
* mapk14a (117258336): mitogen-activated protein kinase 14A isoform X1 [K04441; EC 2.7.11.24]
* zgc:171775 (117258429): STKc_p38 domain-containing protein [K04441; EC 2.7.11.24]
* mapk13 (117258644): mitogen-activated protein kinase 13 [K04441; EC 2.7.11.24]
* 117247242: inhibitor of nuclear factor kappa-B kinase subunit alpha-like [K04467; EC 2.7.11.10]
* 117247863: inhibitor of nuclear factor kappa-B kinase subunit alpha-like isoform X1 [K04467; EC 2.7.11.10]
* tcf7l1b (117253031): transcription factor 7-like 1-B isoform X1 [K04490]
* 117254049: transcription factor 7-like 1-B [K04490]
* 117269726: transcription factor 7-like 1-B [K04490]
* tcf7l2 (117247028): transcription factor 7-like 2 isoform X1 [K04491]
* lef1 (117255366): lymphoid enhancer-binding factor 1 isoform X1 [K04492]
* ep300a (117246714): histone acetyltransferase p300 isoform X1 [K04498; EC 2.3.1.48]
* crebbpa (117255129): CREB-binding protein isoform X1 [K04498; EC 2.3.1.48]
* crebbpb (117267836): CREB binding protein b isoform X1 [K04498; EC 2.3.1.48]
* ep300b (117268829): histone acetyltransferase p300 isoform X1 [K04498; EC 2.3.1.48]
* psen1 (117267573): presenilin 1 [K04505; EC 3.4.23.-]
* 117272519: vang-like protein 2 [K04510]
* 117249560: prickle [K04511]
* prickle2b (117256252): prickle [K04511]
* prickle3 (117257871): prickle [K04511]
* 117258946: prickle [K04511]
* prickle1a (117262584): prickle [K04511]
* daam2 (117266807): disheveled-associated activator of morphogenesis 2 isoform X1 [K04512]
* daam1a (117267337): disheveled-associated activator of morphogenesis 1 [K04512]
* daam1b (117270846): disheveled-associated activator of morphogenesis 1-like isoform X1 [K04512]
* rhoca (117256806): ras homolog family member Ca [K04513]
* 117257391: transforming protein RhoA [K04513]
* 117257918: rho-related GTP-binding protein RhoA-D [K04513]
* 117258243: rho-related GTP-binding protein RhoA-C-like [K04513]
* rhoab (117258264): rho-related GTP-binding protein RhoA-B [K04513]
* rhoaa (117258873): rho-related GTP-binding protein RhoA-A [K04513]
* rock1 (117272237): rho-associated protein kinase 1 isoform X1 [K04514; EC 2.7.11.39]
* psen2 (117255682): presenilin 2 [K04522; EC 3.4.23.-]
* celsr1a (117249316): cadherin EGF LAG seven-pass G-type receptor 1 isoform X1 [K04600]
* 117262718: cadherin EGF LAG seven-pass G-type receptor 1-like [K04600]
* celsr2 (117256833): cadherin EGF LAG seven-pass G-type receptor 2 isoform X1 [K04601]
* celsr3 (117258163): cadherin EGF LAG seven-pass G-type receptor 3 isoform X2 [K04602]
* nfkbiab (117267593): nuclear factor of kappa light polypeptide gene enhancer in B-cells inhibitor, alpha b [K04734]
* nfkbiaa (117270437): nuclear factor of kappa light polypeptide gene enhancer in B-cells inhibitor, alpha a [K04734]
* rela (117246128): transcription factor p65 [K04735]
* 117265098: sodium channel protein type 4 subunit alpha-like [K04838]
* 117272115: sodium channel protein type 4 subunit alpha B-like [K04838]
* scn1bb (117263276): sodium channel, voltage-gated, type I, beta b [K04845]
* si:ch211-225p5.8 (117265276): sodium channel subunit beta-1 [K04845]
* scn1ba (117265353): sodium channel, voltage-gated, type I, beta a [K04845]
* 117260146: voltage-gated sodium channel type II beta [K04846]
* scn3b (117259755): voltage-gated sodium channel type III beta [K04847]
* scn4bb (117245749): sodium channel, voltage-gated, type IV, beta b [K04848]
* scn4ba (117259682): LOW QUALITY PROTEIN: sodium channel subunit beta-4-like [K04848]
* erbb2 (117247291): receptor tyrosine-protein kinase erbB-2 isoform X1 [K05083; EC 2.7.10.1]
* 117253608: insulin-like growth factor 1 receptor isoform X1 [K05087; EC 2.7.10.1]
* igf1ra (117261726): insulin-like growth factor 1a receptor [K05087; EC 2.7.10.1]
* pdgfrb (117260792): platelet-derived growth factor receptor beta [K05089; EC 2.7.10.1]
* 117270921: platelet-derived growth factor receptor beta-like isoform X1 [K05089; EC 2.7.10.1]
* flt4 (117261175): vascular endothelial growth factor receptor 3 isoform X1 [K05097; EC 2.7.10.1]
* kdr (117254002): LOW QUALITY PROTEIN: vascular endothelial growth factor receptor 2 [K05098; EC 2.7.10.1]
* met (117262484): hepatocyte growth factor receptor [K05099; EC 2.7.10.1]
* ryk (117254247): tyrosine-protein kinase RYK isoform X1 [K05128; EC 2.7.10.1]
* 117249785: gamma-aminobutyric acid receptor subunit alpha [K05175]
* gabra5 (117253766): gamma-aminobutyric acid receptor subunit alpha-5 [K05175]
* gabra4 (117260568): gamma-aminobutyric acid receptor subunit alpha-4 [K05175]
* gabra6a (117260878): gamma-aminobutyric acid receptor subunit alpha-6a isoform X1 [K05175]
* gabra2b (117261287): gamma-aminobutyric acid receptor subunit alpha [K05175]
* gabra2a (117266676): gamma-aminobutyric acid receptor subunit alpha-2 [K05175]
* gabra1 (117268022): gamma-aminobutyric acid receptor subunit alpha-1 isoform X1 [K05175]
* gabra3 (117268101): gamma-aminobutyric acid receptor subunit alpha-3 isoform X1 [K05175]
* gabra6b (117270911): gamma-aminobutyric acid receptor subunit alpha-6 isoform X1 [K05175]
* 117249783: gamma-aminobutyric acid receptor subunit beta [K05181]
* gabrb3 (117253765): gamma-aminobutyric acid receptor subunit beta-3 isoform X1 [K05181]
* gabrb2a (117260876): gamma-aminobutyric acid receptor subunit beta-2a isoform X1 [K05181]
* gabrb1 (117267488): gamma-aminobutyric acid receptor subunit beta-1 [K05181]
* gabrb2b (117272642): gamma-aminobutyric acid receptor subunit beta [K05181]
* gabrd (117258408): gamma-aminobutyric acid receptor subunit delta [K05184]
* 117250239: gamma-aminobutyric acid receptor subunit gamma [K05186]
* gabrg3 (117253632): gamma-aminobutyric acid receptor subunit gamma [K05186]
* gabrg2 (117266622): gamma-aminobutyric acid receptor subunit gamma-2 isoform X1 [K05186]
* gabrg1 (117266658): gamma-aminobutyric acid receptor subunit gamma-1 [K05186]
* gabrzb (117248757): gamma-aminobutyric acid receptor subunit pi [K05189]
* gabrp (117261181): gamma-aminobutyric acid receptor subunit pi [K05189]
* gabrr3a (117247439): gamma-aminobutyric acid receptor subunit rho-3a isoform X1 [K05190]
* 117264527: gamma-aminobutyric acid receptor subunit rho [K05190]
* 117266694: gamma-aminobutyric acid receptor subunit rho [K05190]
* gabrr2a (117267636): gamma-aminobutyric acid receptor subunit rho-2a [K05190]
* 117270347: gamma-aminobutyric acid receptor subunit rho [K05190]
* 117270969: gamma-aminobutyric acid receptor subunit rho [K05190]
* gabrb4 (117267857): gamma-aminobutyric acid receptor subunit beta-4 isoform X1 [K05192]
* rereb (117256839): arginine-glutamic acid dipeptide repeats protein isoform X1 [K05628]
* rerea (117258409): arginine-glutamic acid dipeptide repeats protein isoform X1 [K05628]
* 117248092: cadherin-1-like [K05689]
* 117248591: B-cadherin-like [K05689]
* si:dkey-30c15.12 (117262549): LOW QUALITY PROTEIN: B-cadherin [K05689]
* ctnnd1 (117254824): catenin (cadherin-associated protein), delta 1 [K05690]
* 117260794: catenin (cadherin-associated protein), delta 1 [K05690]
* ctnna2 (117254868): catenin alpha [K05691]
* ctnna1 (117260546): catenin alpha [K05691]
* actb1 (117255634): actin, cytoplasmic 1 [K05692]
* actb2 (117268637): actin, cytoplasmic 2 [K05692]
* actn4 (117260104): alpha-actinin-4 isoform X1 [K05699]
* actn1 (117267256): alpha-actinin-1 isoform X1 [K05699]
* 117267367: alpha-actinin-1-like [K05699]
* 117247190: vinculin isoform X1 [K05700]
* 117248434: vinculin-like isoform X1 [K05700]
* tjp1a (117258110): tight junction protein 1 [K05701]
* tjp1b (117262742): tight junction protein 1 [K05701]
* afdnb (117267032): afadin [K05702]
* afdna (117270713): afadin [K05702]
* ptk2aa (117263460): focal adhesion kinase 1-like isoform X1 [K05725; EC 2.7.10.2]
* 117266168: focal adhesion kinase 1-like isoform X1 [K05725; EC 2.7.10.2]
* vav1 (117255521): guanine nucleotide exchange factor VAV [K05730]
* vav3a (117264620): guanine nucleotide exchange factor VAV [K05730]
* vav2 (117270068): guanine nucleotide exchange factor VAV [K05730]
* 117271586: guanine nucleotide exchange factor VAV [K05730]
* arhgap35a (117259866): glucocorticoid receptor DNA-binding factor 1 [K05732]
* arhgap35b (117267374): glucocorticoid receptor DNA-binding factor 1 [K05732]
* enah (117270706): enabled [K05746]
* cyfip1 (117253523): cytoplasmic FMR1 interacting protein [K05749]
* cyfip2 (117260975): cytoplasmic FMR1 interacting protein [K05749]
* nckap1 (117248193): NCK-associated protein 1 [K05750]
* nckap1l (117257540): NCK-associated protein 1 [K05750]
* brk1 (117256395): chromosome 3 open reading frame 10 [K05752]
* wasf1 (117270716): WAS protein family, member 1 [K05753]
* arpc5b (117254375): actin related protein 2/3 complex, subunit 5 [K05754]
* 117272488: actin related protein 2/3 complex, subunit 5 [K05754]
* 117256427: actin related protein 2/3 complex, subunit 4 [K05755]
* arpc4 (117256607): actin related protein 2/3 complex, subunit 4 [K05755]
* arpc3 (117269912): actin related protein 2/3 complex, subunit 3 [K05756]
* arpc1b (117254564): actin related protein 2/3 complex, subunit 1A/1B [K05757]
* arpc1a (117255502): actin related protein 2/3 complex, subunit 1A/1B [K05757]
* 117268369: actin related protein 2/3 complex, subunit 1A/1B [K05757]
* arpc2 (117256013): actin related protein 2/3 complex, subunit 2 [K05758]
* 117255568: protein-tyrosine kinase 2-beta-like [K05871; EC 2.7.10.2]
* ptk2bb (117270872): protein tyrosine kinase 2 beta, b isoform X1 [K05871; EC 2.7.10.2]
* pals1a (117267200): protein PALS1 [K06091]
* pals1b (117270424): MAGUK p55 subfamily member 5b isoform X1 [K06091]
* mpdz (117246185): multiple PDZ domain protein [K06095]
* 117255555: multiple PDZ domain protein [K06095]
* amotl2a (117254330): angiomotin like [K06104]
* 117264066: angiomotin like [K06104]
* psenen (117265601): presenilin enhancer 2 [K06170]
* ncstn (117272334): nicastrin [K06171]
* aph1b (117260848): gamma-secretase subunit APH-1 [K06172]
* 117246188: serine/threonine-protein phosphatase PP1-beta catalytic subunit [K06269; EC 3.1.3.16]
* ppp1cab (117247036): protein phosphatase 1, catalytic subunit, alpha isozyme b [K06269; EC 3.1.3.16]
* ppp1cc (117253113): serine/threonine-protein phosphatase PP1-gamma catalytic subunit A [K06269; EC 3.1.3.16]
* 117267401: serine/threonine-protein phosphatase PP1-beta catalytic subunit-like [K06269; EC 3.1.3.16]
* ppp1caa (117268590): protein phosphatase 1, catalytic subunit, alpha isozyme a [K06269; EC 3.1.3.16]
* 117270724: serine/threonine-protein phosphatase PP1-beta catalytic subunit-like [K06269; EC 3.1.3.16]
* vaspb (117259990): vasodilator-stimulated phosphoprotein isoform X1 [K06274]
* 117264793: vasodilator-stimulated phosphoprotein-like isoform X1 [K06274]
* 117265448: vasodilator-stimulated phosphoprotein-like isoform X1 [K06274]
* cdh5 (117247074): cadherin-5 [K06533]
* ywhae1 (117259794): tyrosine 3-monooxygenase/tryptophan 5-monooxygenase activation protein, epsilon polypeptide 1 isoform X1 [K06630]
* 117267871: 14-3-3 protein epsilon isoform X1 [K06630]
* mob1a (117252404): MOB kinase activator 1 [K06685]
* 117269981: MOB kinase activator 1 [K06685]
* adam10a (117252642): disintegrin and metalloproteinase domain-containing protein 10 [K06704; EC 3.4.24.81]
* si:ch1073-396h14.1 (117253616): disintegrin and metalloproteinase domain-containing protein 10 [K06704; EC 3.4.24.81]
* 117262371: disintegrin and metalloproteinase domain-containing protein 10-like [K06704; EC 3.4.24.81]
* 117253819: cadherin-2-like [K06736]
* cdh2 (117263918): cadherin-2 [K06736]
* cdh4 (117257258): cadherin 4, type 1, R-cadherin [K06797]
* 117258412: cadherin 4, type 1, R-cadherin [K06797]
* 117265110: cadherin 7, type 2 [K06799]
* cdh10a (117264790): cadherin 10, type 2, T2-cadherin [K06802]
* cdh11 (117267784): cadherin 11, type 2, OB-cadherin [K06803]
* 117264879: cadherin 18, type 2 [K06805]
* 117264920: cadherin 20, type 2 [K06807]
* cdh13 (117262492): cadherin 13, H-cadherin [K06808]
* cdh15 (117263168): cadherin 15, M-cadherin [K06809]
* cdh16 (117252394): cadherin 16, KSP-cadherin [K06810]
* cdh17 (117266458): cadherin 17, LI cadherin [K06811]
* cdh22 (117257225): cadherin 22 [K06812]
* cdh23 (117248797): cadherin-23 isoform X1 [K06813]
* ikbkb (117252591): inhibitor of nuclear factor kappa-B kinase subunit beta [K07209; EC 2.7.11.10]
* ikbkg (117258475): NF-kappa-B essential modulator isoform X1 [K07210]
* gja1b (117270824): gap junction alpha-1 protein [K07372]
* 117254225: desmoglein-2-like [K07597]
* 117264026: LOW QUALITY PROTEIN: desmoglein-2-like [K07597]
* dsc2l (117263046): desmocollin 2 [K07601]
* krt1-c5 (117252264): keratin, type 1, gene c5 [K07604]
* krt97 (117255251): keratin, type I cytoskeletal 19-like [K07604]
* krt99 (117255431): keratin, type I cytoskeletal 19-like [K07604]
* krt15 (117255432): keratin, type I cytoskeletal 15 [K07604]
* krt98 (117255433): keratin 98 [K07604]
* krt94 (117255598): keratin 94 [K07604]
* 117255977: keratin, type I cytoskeletal 18-like [K07604]
* 117256186: keratin, type I cytoskeletal 18-like [K07604]
* 117258239: keratin, type I cytoskeletal 18-like [K07604]
* krt18a.1 (117258240): keratin, type I cytoskeletal 18 [K07604]
* 117267726: keratin, type I cytoskeletal 13-like [K07604]
* 117268315: keratin, type I cytoskeletal 13-like [K07604]
* 117268347: keratin, type I cytoskeletal 13-like isoform X1 [K07604]
* 117268348: keratin, type I cytoskeletal 13-like [K07604]
* 117268349: keratin, type I cytoskeletal 13-like [K07604]
* 117268350: keratin, type I cytoskeletal 13-like [K07604]
* 117268983: keratin, type I cytoskeletal 13-like [K07604]
* 117269012: keratin, type I cytoskeletal 13-like [K07604]
* si:ch211-243g18.2 (117269334): keratin, type I cytoskeletal 18 [K07604]
* 117250856: intermediate filament protein ON3-like [K07605]
* 117255978: keratin, type II cytoskeletal 8-like isoform X1 [K07605]
* si:dkey-222f2.1 (117256433): intermediate filament protein ON3 [K07605]
* 117257092: keratin, type II cytoskeletal 8-like isoform X1 [K07605]
* 117257194: keratin, type II cytoskeletal 8-like [K07605]
* 117258078: keratin, type II cytoskeletal 8-like [K07605]
* 117258428: keratin, type II cytoskeletal cochleal-like [K07605]
* krt8 (117258492): keratin, type II cytoskeletal 8 [K07605]
* 117260018: intermediate filament protein ON3-like [K07605]
* 117270503: intermediate filament protein ON3-like [K07605]
* vimr1 (117256949): desmin-like [K07606]
* vimr2 (117261226): peripherin [K07606]
* viml (117272189): vimentin like [K07606]
* desmb (117250020): desmin [K07610]
* desma (117251131): desmin [K07610]
* kras (117262168): GTPase KRas isoform X1 [K07827]
* zgc:55558 (117268371): GTPase HRas [K07827]
* rras2 (117258215): ras-related protein R-Ras2 [K07830]
* prrg2 (117267799): dexamethasone-induced Ras-related protein 1-like isoform X1 [K07830]
* rras (144458298): Ras-related protein R-Ras2 [K07830]
* mrasa (117251311): Ras-related protein M-Ras [K07831]
* rac2 (117254575): Ras-related C3 botulinum toxin substrate 2 [K07860]
* rac3b (117247334): Ras-related C3 botulinum toxin substrate 3 [K07861]
* lats2 (117251193): serine/threonine-protein kinase LATS2 [K08791; EC 2.7.11.1]
* lats1 (117270910): serine/threonine-protein kinase LATS1 isoform X1 [K08791; EC 2.7.11.1]
* csnk1a1 (117260965): casein kinase I isoform X1 [K08957; EC 2.7.11.1]
* tead1b (117246837): transcriptional enhancer factor TEF-1 isoform X1 [K09448]
* tead3b (117256984): TEA domain family member 3 b isoform X1 [K09448]
* tead3a (117258675): transcriptional enhancer factor TEF-5 isoform X1 [K09448]
* tead4 (117261606): transcriptional enhancer factor TEF-3-like isoform X1 [K09448]
* tead1a (117262782): transcriptional enhancer factor TEF-1a [K09448]
* jupa (117255456): junction plakoglobin a [K10056]
* jupb (117268579): junction plakoglobin [K10056]
* myo1d (117247272): unconventional myosin-Id [K10356]
* myo1b (117251573): unconventional myosin-Ib isoform X1 [K10356]
* myo1ha (117252787): unconventional myosin-Ih [K10356]
* 117252788: unconventional myosin-Ih-like [K10356]
* myo1f (117253408): unconventional myosin-If [K10356]
* myo1ea (117256247): unconventional myosin-Ie isoform X1 [K10356]
* 117259231: unconventional myosin-Ic-like [K10356]
* myo1g (117263816): unconventional myosin-Ig isoform X1 [K10356]
* myo1eb (117266436): myosin IEb [K10356]
* myo1hb (117270058): unconventional myosin-Ih isoform X1 [K10356]
* myo1ca (117271424): unconventional myosin-Ic-like isoform X1 [K10356]
* myo7aa (117260092): myosin VIIAa isoform X1 [K10359]
* myo7ab (117270675): unconventional myosin-VIIa [K10359]
* 117267165: formin 1 [K10367]
* dspa (117271750): desmoplakin isoform X1 [K10381]
* pkp1a (117258184): plakophilin-1-like [K10387]
* pkp2 (117249013): plakophilin 2 [K12642]
* erbin (117269512): erbb2-interacting protein [K12796]
* 117246993: protein phosphatase 1 regulatory subunit 1B-like isoform X1 [K15494]
* ppp1r1b (117268633): protein phosphatase 1 regulatory subunit 1B isoform X1 [K15494]
* ywhaba (117256730): 14-3-3 protein beta/alpha-A [K16197]
* 117258299: 14-3-3 protein beta/alpha-1-like [K16197]
* 117264163: 14-3-3 protein beta/alpha-1-like [K16197]
* 117266015: 14-3-3 protein zeta-like [K16197]
* 117267230: 14-3-3 protein beta/alpha-1-like [K16197]
* ywhag2 (117259831): 14-3-3 protein gamma-B [K16198]
* ywhag1 (117271925): 14-3-3 protein gamma-1 [K16198]
* 117261153: protocadherin beta [K16494]
* 117261142: protocadherin gamma-C5-like [K16497]
* pcdh7b (117246423): protocadherin-7b isoform X1 [K16498]
* pcdh20 (117249992): protocadherin-20 [K16498]
* pcdh9 (117250792): protocadherin-9 isoform X1 [K16498]
* pcdh7a (117255489): protocadherin-7 [K16498]
* pcdh11 (117260886): protocadherin-11 X-linked isoform X1 [K16498]
* pcdh20l (117261059): LOW QUALITY PROTEIN: protocadherin-20 [K16498]
* 117261207: protocadherin-1-like [K16498]
* pcdh1a (117270936): protocadherin-1 [K16498]
* pcdh8.2 (117250530): protocadherin 12/17/18, delta 2 [K16499]
* pcdh8.1 (117251603): protocadherin 12/17/18, delta 2 [K16499]
* 117251764: protocadherin 12/17/18, delta 2 [K16499]
* 117251778: protocadherin 12/17/18, delta 2 [K16499]
* pcdh10a (117251789): protocadherin 12/17/18, delta 2 [K16499]
* pcdh17 (117255750): protocadherin 12/17/18, delta 2 [K16499]
* pcdh19 (117260915): protocadherin 12/17/18, delta 2 [K16499, K28837]
* pcdh18b (117261187): protocadherin 12/17/18, delta 2 [K16499]
* si:ch73-233f7.1 (117261306): protocadherin 12/17/18, delta 2 [K16499]
* pcdh12 (117261345): protocadherin 12/17/18, delta 2 [K16499]
* pcdh10b (117261354): protocadherin 12/17/18, delta 2 [K16499]
* pcdh1g32 (117262650): protocadherin 12/17/18, delta 2 [K16499]
* 117271470: protocadherin 12/17/18, delta 2 [K16499]
* pcdh15b (117247706): protocadherin-15b isoform X1 [K16500]
* 117248417: protocadherin-15-like [K16500]
* fat2 (117252522): protocadherin Fat 2 [K16506]
* fat1a (117255450): protocadherin Fat 1a isoform X1 [K16506]
* fat3a (117259695): protocadherin Fat 3a isoform X1 [K16506]
* fat3b (117269767): LOW QUALITY PROTEIN: protocadherin Fat 3 [K16506]
* 117259597: protocadherin Fat 4 [K16669]
* fat4 (117260612): protocadherin Fat 4 [K16669]
* ajuba (117246440): LIM domain-containing protein [K16682]
* wtip (117258158): LIM domain-containing protein [K16682]
* limd1a (117265863): LIM domain-containing protein [K16682]
* nf2a (117253030): merlin [K16684]
* nf2b (117268593): merlin [K16684]
* wwc1 (117267738): protein KIBRA [K16685]
* sav1 (117267657): scaffold protein salvador [K16686]
* yap1 (117259966): transcriptional coactivator YAP1 [K16687]
* 117267389: transcriptional coactivator YAP1 [K16687]
* zgc:101810 (117246130): actin-related protein 2 [K17260]
* 117248156: actin-related protein 2-B-like isoform X1 [K17260]
* actr2a (117254603): actin-related protein 2-B [K17260]
* rock2a (117266968): rho-associated protein kinase 2 isoform X1 [K17388; EC 2.7.11.39]
* 117270871: rho-associated protein kinase 2-like isoform X1 [K17388; EC 2.7.11.39]
* 117250186: actin-related protein 3 [K18584]
* 117251562: actin-related protein 3-like [K18584]
* 117264309: actin-related protein 3B-like [K18584]
* shoc2 (117255510): leucine-rich repeat protein SHOC2 [K19613]
* ankrd6a (117266660): ankyrin repeat domain-containing protein 6 [K21435]
* ankrd6b (117270970): ankyrin repeat domain-containing protein 6 [K21435]
* ush1c (117262689): harmonin isoform X1 [K21877]
* 117246847: pre-mRNA splicing regulator USH1G isoform X1 [K21878]
* ush1ga (117267720): pre-mRNA splicing regulator USH1G isoform X1 [K21878]
* tmc1 (117252635): transmembrane channel-like protein 1 [K21988]
* tmc2b (117253100): transmembrane channel-like protein 2-B isoform X1 [K21988]
* tmc5 (117254835): transmembrane channel-like protein 5 [K21988]
* tmc3 (117255292): transmembrane channel-like protein 3 isoform X1 [K21988]
* tmc8 (117255549): transmembrane channel-like protein 7 [K21988]
* tmc6b (117255583): transmembrane channel-like protein 6b [K21988]
* tmc4 (117266186): transmembrane channel-like protein 7 [K21988]
* 117268166: transmembrane channel-like protein 6 isoform X1 [K21988]
* tmc2a (117269426): transmembrane channel-like protein 2-A [K21988]
* cdh27 (117257079): cadherin 26 [K22658]
* cdh26.1 (117257960): cadherin 26 [K22658]
* 117258066: cadherin 26 [K22658]
* 117258067: cadherin 26 [K22658]
* 117257326: LIM domain and actin-binding protein 1 [K23026]
* lima1a (117258447): LIM domain and actin-binding protein 1 [K23026]
* evla (117267101): Ena/VASP-like protein [K23487]
* evlb (117271092): Ena/VASP-like protein [K23487]
* ctnnd2a (117265079): catenin delta-2 [K23491]
* ctnnd2b (117272008): catenin delta-2 [K23491]
* 117252933: calcium and integrin-binding family member 2-like isoform X1 [K23837]
* cib2 (117262059): calcium and integrin-binding family member 2 [K23837]
* lhfpl3 (117249491): LHFPL tetraspan subfamily member 3 protein [K23893]
* 117252069: LHFPL tetraspan subfamily member 2a protein-like [K23893]
* lhfpl4a (117256463): LHFPL tetraspan subfamily member 4 protein isoform X2 [K23893]
* lhfpl5a (117257218): LHFPL tetraspan subfamily member 5 protein [K23893]
* 117257828: LHFPL tetraspan subfamily member 4 protein-like [K23893]
* lhfpl5b (117258045): LHFPL tetraspan subfamily member 5b [K23893]
* lhfpl4b (117258306): LHFPL tetraspan subfamily member 3 protein isoform X1 [K23893]
* 117259390: LHFPL tetraspan subfamily member 6 protein [K23893]
* 117262836: LHFPL tetraspan subfamily member 3 protein-like [K23893]
* lhfpl2a (117269246): LHFPL tetraspan subfamily member 2a protein [K23893]
* tmie (117272250): transmembrane inner ear expressed protein [K23907]
* 117255367: plakophilin 3 [K28841]
* pkp3a (117261786): plakophilin 3 [K28841]
